# ABC transporters - Mycoplasmopsis caviae
KEGG pathway mcav02010
Organism: Mycoplasmopsis caviae (Prokaryotes > Bacteria > Mycoplasmatota > Mycoplasmopsis)
Derived from the reference map by orthology, which does not show that the pathway is active here.
Only part of this genome's gene assignments is listed here.
Class: Environmental Information Processing > Membrane transport

## Interactions and regulation (reference wiring, genes placed by orthology)
  Key: -> activation, -| inhibition, => induced expression, =| repressed expression, --- binding, -+- dissociation, ..> indirect effect, -/- lost interaction, ... state change.
  Orthophosphoric monoester is linked to NPA07_02480 [phnE] (relation type not given)

## Genes
  NPA07_02480: ABC transporter permease [K02042]
